DNA replication in Rotaria magnacalcarata

Class: Genetic information processing. Proteins placed by automatic annotation (unreviewed entries).

Member: ribonucleoside-diphosphate reductase (EC 1.17.4.1). Genes: OVN521_LOCUS18078 (A0A816QME4)
  a 2'-deoxyribonucleoside 5'-diphosphate + [thioredoxin]-disulfide + H2O = a ribonucleoside 5'-diphosphate + [thioredoxin]-dithiol [RHEA:23252]
